# Thiamine metabolism - Loigolactobacillus coryniformis subsp. torquens
KEGG pathway lcy00730
Organism: Loigolactobacillus coryniformis subsp. torquens (Prokaryotes > Bacteria > Bacilli > Loigolactobacillus)
Genes are placed on KEGG's reference pathway by orthology. The organism may not use every step.
Class: Metabolism > Metabolism of cofactors and vitamins

Thiamine salvage pathway, HMP/HET => TMP (module M00899, complete in this genome)
Step 1: 5-(2-Hydroxyethyl)-4-methylthiazole => 4-Methyl-5-(2-phosphooxyethyl)thiazole. ATP + 5-(2-Hydroxyethyl)-4-methylthiazole <=> ADP + 4-Methyl-5-(2-phosphooxyethyl)thiazole (R04448, EC 2.7.1.50). Catalysed by hydroxyethylthiazole kinase: LC20004_04565.
Step 2: New starting compound: 4-Amino-5-hydroxymethyl-2-methylpyrimidine => 4-Amino-2-methyl-5-(phosphooxymethyl)pyrimidine. ATP + 4-Amino-5-hydroxymethyl-2-methylpyrimidine <=> ADP + 4-Amino-2-methyl-5-(phosphooxymethyl)pyrimidine (R03471, EC 2.7.1.49). Catalysed by hydroxymethylpyrimidine/phosphomethylpyrimidine kinase: LC20004_04570, LC20004_07320.
Step 3: 4-Amino-2-methyl-5-(phosphooxymethyl)pyrimidine => 4-Amino-5-hydroxymethyl-2-methylpyrimidine diphosphate. ATP + 4-Amino-2-methyl-5-(phosphooxymethyl)pyrimidine <=> ADP + 4-Amino-5-hydroxymethyl-2-methylpyrimidine diphosphate (R04509, EC 2.7.4.7). Catalysed by hydroxymethylpyrimidine/phosphomethylpyrimidine kinase: LC20004_04570, LC20004_07320.
Step 4: 4-Amino-5-hydroxymethyl-2-methylpyrimidine diphosphate + 4-Methyl-5-(2-phosphooxyethyl)thiazole => Thiamin monophosphate. 4-Amino-5-hydroxymethyl-2-methylpyrimidine diphosphate + 4-Methyl-5-(2-phosphooxyethyl)thiazole <=> Diphosphate + Thiamin monophosphate (R03223, EC 2.5.1.3). Catalysed by thiamine-phosphate pyrophosphorylase: LC20004_04575.

Further reactions
Adenylyl-[sulfur-carrier protein] => Thiocarboxy-[sulfur-carrier protein]. [Enzyme]-S-sulfanylcysteine + Adenylyl-[sulfur-carrier protein] + Reduced acceptor <=> AMP + Thiocarboxy-[sulfur-carrier protein] + [Enzyme]-cysteine + Acceptor (R07461, EC 2.8.1.4). Catalysed by tRNA uracil 4-sulfurtransferase: LC20004_06365.
4-Amino-5-hydroxymethyl-2-methylpyrimidine diphosphate + 2-(2-Carboxy-4-methylthiazol-5-yl)ethyl phosphate => Thiamin monophosphate. 4-Amino-5-hydroxymethyl-2-methylpyrimidine diphosphate + 2-(2-Carboxy-4-methylthiazol-5-yl)ethyl phosphate <=> Thiamin monophosphate + Diphosphate + CO2 (R10712, EC 2.5.1.3). Catalysed by thiamine-phosphate pyrophosphorylase: LC20004_04575.
Thiamin monophosphate => Thiamine. Thiamin monophosphate + H2O <=> Thiamine + Orthophosphate (R02135, EC 3.1.3.100). Catalysed by ribosome biogenesis GTPase / thiamine phosphate phosphatase: LC20004_04540, LC20004_08640.
Thiamine => Thiamin diphosphate. ATP + Thiamine <=> AMP + Thiamin diphosphate (R00619, EC 2.7.6.2). Catalysed by thiamine pyrophosphokinase: LC20004_08630.
Thiamin diphosphate => Thiamin monophosphate. Thiamin diphosphate + H2O <=> Thiamin monophosphate + Orthophosphate (R00615, EC 3.6.1.-). Catalysed by ribosome biogenesis GTPase / thiamine phosphate phosphatase: LC20004_04540, LC20004_08640.
Thiamin diphosphate => Thiamin triphosphate. Thiamin diphosphate + ADP <=> Thiamin triphosphate + AMP (R11319, EC 2.7.4.3). Catalysed by adenylate kinase: LC20004_03450.
[Enzyme]-cysteine + L-Cysteine => [Enzyme]-S-sulfanylcysteine. [Enzyme]-cysteine + L-Cysteine <=> [Enzyme]-S-sulfanylcysteine + L-Alanine (R07460, EC 2.8.1.7). Catalysed by cysteine desulfurase: LC20004_06360, LC20004_06580.

Modules complete in this genome
Thiamine salvage pathway, HMP/HET => TMP (M00899)
